AGORA2 Lactobacillus crispatus FB077 07: Propanoate metabolism
Organism: Lactobacillus crispatus FB077 07
8 reactions and 19 genes.
Reactions are grouped by the subsystem they have in other AGORA2 strains.

1. 2-Hydroxybutyrate:NAD+ Oxidoreductase (2HBO), EC 1.1.1.27
   2-Hydroxybutyrate + NAD+ ⇌ 2-Oxobutanoate + H+ + NADH  (cytoplasm)
   Genes: HMPREF9249_RS07015 or E6A57_RS07515 [WP_005727148.1] or WP_005721100.1 or E6A57_RS04900 [WP_005720302.1] or HMPREF9249_RS03280 or HMPREF9249_RS01020
   Rhea 36374; KEGG R01000; MetaNetX MNXR94796

2. ATP:branched-chain-fatty-acid 1-phosphotransferase (BFAPT)
   ATP + H+ + Isobutyrate, 2-Methylpropanoate ⇌ 2-Methylpropanoyl phosphate + ADP  (cytoplasm)
   Genes: E6A57_RS04480 [WP_005721316.1] or WP_005729622.1

3. 3-Oxopropanoate:NADP+ oxidoreductase (decarboxylating, CoA-acetylating) (MMSAD5)
   CoA + 3-oxopropanoate + NADP+ ⇌ H+ + Malonyl-CoA + NADPH  (cytoplasm)
   Genes: WP_005728103.1 or HMPREF9249_RS04805
   MetaNetX MNXR8994

4. Malonyl CoA pyruvate carboxytransferase (MALCOAPYRCT)
   Malonyl-CoA + Pyruvate ⇌ Acetyl-CoA + Oxaloacetate  (cytoplasm)
   Genes: WP_005728657.1 or HMPREF9249_RS09575
   MetaNetX MNXR14578

5. S 2 Methyl 3 oxopropanoyl CoA pyruvate carboxyltransferase (PYRCT)
   (S)-methylmalonyl-CoA(5-) + Pyruvate ⇌ Oxaloacetate + Propanoyl-CoA  (cytoplasm)
   Genes: HMPREF9249_RS09575 or WP_005728657.1
   MetaNetX MNXR84576

6. Propanoyl-CoA:acetyl-CoA C-acyltransferase (PPCOACAT)
   choloyl-CoA(4-) + Propanoyl-CoA ⇌ 3alpha,7alpha,12alpha-trihydroxy-24-oxo-5beta-cholestan-26-oyl-CoA(4-) + CoA  (cytoplasm)
   Genes: HMPREF9249_RS07575

7. Phosphate acetyltransferase (PTA2), EC 2.3.1.8
   phosphate + Propanoyl-CoA → CoA + Propanoyl phosphate  (cytoplasm)
   Genes: HMPREF9249_RS05620 or WP_005718704.1
   MetaNetX MNXR4501

8. Propionate kinase (PPAKr), EC 2.7.2.1
   ADP + Propanoyl phosphate ⇌ ATP + Propionate  (cytoplasm)
   Genes: E6A57_RS03785 [WP_005722775.1] or WP_005723286.1 or HMPREF9249_RS09700 or HMPREF9249_RS05410
   MetaNetX MNXR4375

Genes: HMPREF9249_RS07015, E6A57_RS07515, WP_005721100.1, E6A57_RS04900, HMPREF9249_RS03280, HMPREF9249_RS01020, E6A57_RS04480, WP_005729622.1, WP_005728657.1, HMPREF9249_RS09575, WP_005728103.1, HMPREF9249_RS04805, E6A57_RS03785, WP_005723286.1, HMPREF9249_RS09700, HMPREF9249_RS05410, HMPREF9249_RS07575, HMPREF9249_RS05620, WP_005718704.1